Phosphatidylglycerol biosynthesis in Komagataella phaffii CBS 7435

Class: Phospholipid metabolism. Proteins placed by automatic annotation (unreviewed entries).

Sub-pathway: phosphatidylglycerol from CDP-diacylglycerol
Step 1 of 2: CDP-diacylglycerol--glycerol-3-phosphate 1-phosphatidyltransferase (EC 2.7.8.5). Genes: PGS1 (PP7435_Chr1-0244, F2QNH2)
  a CDP-1,2-diacyl-sn-glycerol + sn-glycerol 3-phosphate = a 1,2-diacyl-sn-glycero-3-phospho-(1'-sn-glycero-3'-phosphate) + CMP + H(+) [RHEA:12593]
